# Sulfur relay system - Proteiniborus sp. MB09-C3
KEGG pathway prom04122
Organism: Proteiniborus sp. MB09-C3 (Prokaryotes > Bacteria > Clostridia > Proteiniborus)
Projected from a reference pathway through KEGG orthologs, so not all of it need apply to this organism.
Only part of this genome's gene assignments is listed here.
Class: Genetic Information Processing > Folding, sorting and degradation

Ubiquitin and ubiquitin-like proteins (Ubls) are signalling messengers that control many cellular functions, such as cell proliferation, apoptosis, and DNA repair. It is suggested that Ub-protein modification evolved from prokaryotic sulfurtransfer systems. Molybdenum cofactor (Moco) and thiamin are sulfur-containing cofactors whose biosynthesis includes a key sulfur transfer step that uses unique sulfur carrier proteins, MoaD and ThiS. Ubiquitin, MoaD, and ThiS are all structurally related proteins whose C-termini are activated through adenylation by homologous E1-like enzymes. s2T biosynthesis may share similar chemistry with Moco and thiamin synthesis. In Saccharomyces cerevisiae, Urm1 and Uba4 function as part of a ubl protein conjugation system, though they have sequence homology to bacterial sulfur-transfer enzymes and the ability to function in sulfur transfer.

Genes:
- mnmA (QO263_09085): tRNA-uridine 2-sulfurtransferase [K00566; EC 2.8.1.13]
- mnmA (QO263_09105): tRNA-uridine 2-sulfurtransferase [K00566; EC 2.8.1.13]
- thiI (QO263_14325): tRNA uracil 4-sulfurtransferase [K03151; EC 2.8.1.4]
- thiS (QO263_12295): sulfur carrier protein [K03154]
- moaC (QO263_02310): cyclic pyranopterin monophosphate synthase [K03637; EC 4.6.1.17]
- moaA (QO263_02315): GTP 3',8-cyclase [K03639; EC 4.1.99.22]
- QO263_05990: sulfurtransferase TusA family protein [K04085; EC 2.8.1.-]
